Vesicle trafficking > endocytic trafficking > Retromer-mediated protein recycling > Retromer complex > component VPS29
Elaeis guineensis, MapMan bin assignment (PLAZA 5.0)

Identifier: 22.4.2.1.2
Parent bin: Vesicle trafficking > endocytic trafficking > Retromer-mediated protein recycling > Retromer complex

Genes assigned to this bin (2):
- p5.00_sc00035_p0026
- p5.00_sc00049_p0040
